3-deoxy-D-manno-octulosonate biosynthesis in Marilutibacter maris

Class: Carbohydrate biosynthesis. Proteins placed by automatic annotation (unreviewed entries).

Sub-pathway: 3-deoxy-D-manno-octulosonate from D-ribulose 5-phosphate
Step 2 of 3: 3-deoxy-8-phosphooctulonate synthase (EC 2.5.1.55). Genes: kdsA (C9I47_2161, A0A2U9TAC7)
  D-arabinose 5-phosphate + phosphoenolpyruvate + H2O = 3-deoxy-alpha-D-manno-2-octulosonate-8-phosphate + phosphate [RHEA:14053]
